Pathway: Lipopolysaccharide biosynthesis - Muribaculum gordoncarteri
KEGG pathway mgod00540
Organism: Muribaculum gordoncarteri (Prokaryotes > Bacteria > Bacteroidota > Muribaculum)
Projected from a reference pathway through KEGG orthologs, so not all of it need apply to this organism.
Class: Metabolism > Glycan biosynthesis and metabolism

KDO2-lipid A biosynthesis, Raetz pathway, LpxL-LpxM type (module M00060, partly present):
(1) UDP-N-acetyl-alpha-D-glucosamine => UDP-3-O-(3-hydroxytetradecanoyl)-N-acetylglucosamine. (3R)-3-Hydroxytetradecanoyl-[acyl-carrier protein] + UDP-N-acetyl-alpha-D-glucosamine <=> Acyl-carrier protein + UDP-3-O-(3-hydroxytetradecanoyl)-N-acetylglucosamine (R04567, EC 2.3.1.129). Catalysed by UDP-N-acetylglucosamine acyltransferase: lpxA (E7746_07365).
(2) UDP-3-O-(3-hydroxytetradecanoyl)-N-acetylglucosamine => UDP-3-O-(3-hydroxytetradecanoyl)-D-glucosamine. UDP-3-O-(3-hydroxytetradecanoyl)-N-acetylglucosamine + H2O <=> UDP-3-O-(3-hydroxytetradecanoyl)-D-glucosamine + Acetate (R04587, EC 3.5.1.108). Catalysed by UDP-3-O-[3-hydroxymyristoyl] N-acetylglucosamine deacetylase / 3-hydroxyacyl-[acyl-carrier-protein] dehydratase: E7746_07370.
(3) UDP-3-O-(3-hydroxytetradecanoyl)-D-glucosamine => UDP-2,3-bis(3-hydroxytetradecanoyl)glucosamine. UDP-3-O-(3-hydroxytetradecanoyl)-D-glucosamine + (3R)-3-Hydroxytetradecanoyl-[acyl-carrier protein] <=> UDP-2,3-bis(3-hydroxytetradecanoyl)glucosamine + Acyl-carrier protein (R04550, EC 2.3.1.191). Catalysed by UDP-3-O-[3-hydroxymyristoyl] glucosamine N-acyltransferase: lpxD (E7746_07375).
(4) UDP-2,3-bis(3-hydroxytetradecanoyl)glucosamine => Lipid X. UDP-2,3-bis(3-hydroxytetradecanoyl)glucosamine + H2O <=> UMP + Lipid X (R04549, EC 3.6.1.54). Catalysed by UDP-2,3-diacylglucosamine hydrolase: E7746_08420.
(5) UDP-2,3-bis(3-hydroxytetradecanoyl)glucosamine + Lipid X => Lipid A disaccharide. UDP-2,3-bis(3-hydroxytetradecanoyl)glucosamine + Lipid X <=> UDP + Lipid A disaccharide (R04606, EC 2.4.1.182). Catalysed by lipid-A-disaccharide synthase: lpxB (E7746_11290).
(6) Lipid A disaccharide => 2,3,2'3'-Tetrakis(3-hydroxytetradecanoyl)-D-glucosaminyl-1,6-beta-D-glucosamine 1,4'-bisphosphate. ATP + Lipid A disaccharide <=> ADP + 2,3,2'3'-Tetrakis(3-hydroxytetradecanoyl)-D-glucosaminyl-1,6-beta-D-glucosamine 1,4'-bisphosphate (R04657, EC 2.7.1.130). Catalysed by tetraacyldisaccharide 4'-kinase: lpxK (E7746_04715).
(7) 2,3,2'3'-Tetrakis(3-hydroxytetradecanoyl)-D-glucosaminyl-1,6-beta-D-glucosamine 1,4'-bisphosphate => 3-Deoxy-D-manno-octulosonyl-lipid IV(A). 2,3,2'3'-Tetrakis(3-hydroxytetradecanoyl)-D-glucosaminyl-1,6-beta-D-glucosamine 1,4'-bisphosphate + CMP-3-deoxy-D-manno-octulosonate <=> 3-Deoxy-D-manno-octulosonyl-lipid IV(A) + CMP (R04658, EC 2.4.99.12). Catalysed by 3-deoxy-D-manno-octulosonic-acid transferase: E7746_10545.
(8) 3-Deoxy-D-manno-octulosonyl-lipid IV(A) => KDO2-lipid IVA. 3-Deoxy-D-manno-octulosonyl-lipid IV(A) + CMP-3-deoxy-D-manno-octulosonate <=> KDO2-lipid IVA + CMP (R05074, EC 2.4.99.13). Catalysed by 3-deoxy-D-manno-octulosonic-acid transferase: E7746_10545.
(9) KDO2-lipid IVA => Lauroyl-KDO2-lipid IV(A). Dodecanoyl-[acyl-carrier protein] + KDO2-lipid IVA <=> Lauroyl-KDO2-lipid IV(A) + Acyl-carrier protein (R05146, EC 2.3.1.241). Catalysed by Kdo2-lipid IVA lauroyltransferase/acyltransferase: E7746_09605.
(10) Lauroyl-KDO2-lipid IV(A) => KDO2-lipid A. Reaction R05075. No gene is listed for this step.

Further reactions:
- Octadecanoyl-[acyl-carrier protein] + H. pylori KDO2-lipid IVA <=> Stearoyl-KDO2-lipid IVA + Acyl-carrier protein (R12193, EC 2.3.1.-). Catalysed by Kdo2-lipid IVA lauroyltransferase/acyltransferase: E7746_09605.
- 3-Deoxy-D-manno-octulosonyl-lipid IV(A) + CMP-3-deoxy-D-manno-octulosonate <=> Di[3-deoxy-D-manno-octulosonyl]-lipid IV(A) + CMP (R06285, EC 2.4.99.13). Catalysed by 3-deoxy-D-manno-octulosonic-acid transferase: E7746_10545.
